A KEGG organism pathway
Organism: Cupriavidus taiwanensis (Prokaryotes > Bacteria > Betaproteobacteria > Cupriavidus)
The steps and any description are KEGG's general ones. This genome's genes are matched to them by orthology.

[Reaction sequence 1]
1) D-Glucose 1-phosphate => dTDP-glucose. dTTP + D-Glucose 1-phosphate <=> Diphosphate + dTDP-glucose (R02328, EC 2.7.7.24). Catalysed by glucose-1-phosphate thymidylyltransferase: rfbA (RALTA_A2388).
2) dTDP-glucose => dTDP-4-oxo-6-deoxy-D-glucose. dTDP-glucose <=> dTDP-4-oxo-6-deoxy-D-glucose + H2O (R06513, EC 4.2.1.46). Catalysed by dTDP-glucose 4,6-dehydratase: rfbB (RALTA_A2390).
3) dTDP-4-oxo-6-deoxy-D-glucose <=> dTDP-4-dehydro-beta-L-rhamnose (R06514, EC 5.1.3.13). Catalysed by dTDP-4-dehydrorhamnose 3,5-epimerase: rfbC (RALTA_A2387), RALTA_B2139.
4) dTDP-4-dehydro-beta-L-rhamnose => dTDP-L-rhamnose. dTDP-L-rhamnose + NADP+ <=> dTDP-4-dehydro-beta-L-rhamnose + NADPH + H+ (R02777, EC 1.1.1.133). Catalysed by dTDP-4-dehydrorhamnose reductase: rfbD (RALTA_A2389).

[Further reactions]
D-Glucose 1-phosphate <=> D-Glucose 6-phosphate (R08639, EC 5.4.2.2). Catalysed by phosphomannomutase / phosphoglucomutase: cpsG (RALTA_A2364).
1D-myo-Inositol 3-phosphate => myo-Inositol. 1D-myo-Inositol 3-phosphate + H2O <=> myo-Inositol + Orthophosphate (R01187, EC 3.1.3.25). Catalysed by myo-inositol-1(or 4)-monophosphatase: suhB (RALTA_A1192).
D-Glucose => D-Glucose 6-phosphate. ATP + D-Glucose <=> ADP + D-Glucose 6-phosphate (R00299, EC 2.7.1.2). Catalysed by glucokinase: glk (RALTA_B2294).

The pathway described above: Streptomycin biosynthesis - Cupriavidus taiwanensis
KEGG pathway cti00521
Class: Metabolism > Biosynthesis of other secondary metabolites

[Modules complete in this genome]
dTDP-L-Rha biosynthesis, Glc-1P => dTDP-L-Rha (M00793)
